Organism: Nasonia vitripennis. Proteins placed by automatic annotation (unreviewed entries).

Sub-pathway: GDP-L-fucose from GDP-alpha-D-mannose
Step 1 of 2: GDP-mannose 4,6-dehydratase (EC 4.2.1.47). Genes: 100121796 (A0A7M7G5U9)
  GDP-alpha-D-mannose = GDP-4-dehydro-alpha-D-rhamnose + H2O [RHEA:23820]

Not placed at a step:
Other members. Genes: 100116222 (A0A7M7G2V0)

Pathway: GDP-L-fucose biosynthesis via de novo pathway (nucleotide-sugar biosynthesis) in Nasonia vitripennis.
